A KEGG organism pathway
Organism: Nocardioides piscis (Prokaryotes > Bacteria > Actinomycetota > Nocardioides)
Projected from a reference pathway through KEGG orthologs, so not all of it need apply to this organism.

[Reactions]
L-Glutamate => L-Glutamyl 5-phosphate. ATP + L-Glutamate <=> ADP + L-Glutamyl 5-phosphate (R00239, EC 2.7.2.11). Catalysed by glutamate 5-kinase: G7071_18160.
L-Glutamyl 5-phosphate => L-Glutamate 5-semialdehyde. L-Glutamate 5-semialdehyde + Orthophosphate + NADP+ <=> L-Glutamyl 5-phosphate + NADPH + H+ (R03313, EC 1.2.1.41). Catalysed by glutamate-5-semialdehyde dehydrogenase: G7071_11480.
N-Acetylthienamycin <=> Thienamycin. Acetyl-CoA + Thienamycin <=> CoA + N-Acetylthienamycin (R10745, EC 2.3.1.-). Catalysed by N-acetyltransferase: G7071_08560.
Deacetylepithienamycin F => Epithienamycin F. Acetyl-CoA + Deacetylepithienamycin F <=> CoA + Epithienamycin F (R10746, EC 2.3.1.-). Catalysed by N-acetyltransferase: G7071_08560.
8-Dehydroxythienamycin => PS-5. 8-Dehydroxythienamycin + Acetyl-CoA <=> PS-5 + CoA (R13548, EC 2.3.1.-). Catalysed by N-acetyltransferase: G7071_08560.

Name of this pathway: Carbapenem biosynthesis - Nocardioides piscis
KEGG pathway npi00332
Class: Metabolism > Biosynthesis of other secondary metabolites
